Organism: Solanum lycopersicum
Source: MapMan bin assignment (MapMan store resource 539)

Genes assigned to this bin (2):
- LOC101261084 (vacuolar protein-sorting-associated protein 37 homolog 1)
- LOC101266470 (vacuolar protein-sorting-associated protein 37 homolog 1)

MapMan bin: Vesicle trafficking > endocytic trafficking > ESCRT-mediated sorting > ESCRT-I complex > component VPS37
Identifier: 22.3.1.1.3
Parent bin: Vesicle trafficking > endocytic trafficking > ESCRT-mediated sorting > ESCRT-I complex
